Aminobenzoate degradation - Mariprofundus aestuarium
KEGG pathway maes00627
Organism: Mariprofundus aestuarium (Prokaryotes > Bacteria > other Pseudomonadota > Mariprofundus)
Derived from the reference map by orthology, which does not show that the pathway is active here.
Class: Metabolism > Xenobiotics biodegradation and metabolism

Reactions:
* Benzoyl phosphate => Benzoate. Benzoyl phosphate + H2O <=> Benzoate + Orthophosphate (R01421, EC 3.6.1.7). Catalysed by acylphosphatase: Ga0123461_2282.
* Phenol => 4-Hydroxybenzoate. 4-Hydroxybenzoate <=> Phenol + CO2 (R01238, EC 4.1.1.61). Catalysed by flavin prenyltransferase: Ga0123461_1069.
